5-phospho-alpha-D-ribose 1-diphosphate biosynthesis in Sphingomonas montanisoli

Class: Metabolic intermediate biosynthesis. Proteins placed by automatic annotation (unreviewed entries).

Sub-pathway: 5-phospho-alpha-D-ribose 1-diphosphate from D-ribose 5-phosphate (route I)
Step 1 of 1: ribose-phosphate diphosphokinase (EC 2.7.6.1). Genes: prs (FYJ91_05905, A0A5D9C7W4)
  D-ribose 5-phosphate + ATP = 5-phospho-alpha-D-ribose 1-diphosphate + AMP + H(+) [RHEA:15609]
